D-ribose degradation in Selaginella moellendorffii

Class: Carbohydrate metabolism. Proteins placed by automatic annotation (unreviewed entries).

Sub-pathway: D-ribose 5-phosphate from beta-D-ribopyranose
Step 2 of 2: ribokinase (EC 2.7.1.15). Genes: SELMODRAFT_409434 (D8RBF8), SELMODRAFT_232676 (D8RY75)
  D-ribose + ATP = D-ribose 5-phosphate + ADP + H(+) [RHEA:13697]
